Noviluteimonas caseinilytica KVB24

Carbohydrate-active enzymes of this genome, by CAZy family (locus or protein name [GenBank protein]).
Taxonomy ID: 2675101
Lineage: cellular organisms; Bacteria; Pseudomonadati; Pseudomonadota; Gammaproteobacteria; Lysobacterales; Lysobacteraceae; Noviluteimonas
Glycoside Hydrolases (GH) in 21 proteins; GlycosylTransferases (GT) in 41 proteins; Polysaccharide Lyases (PL) in 1 proteins; Carbohydrate Esterases (CE) in 1 proteins; Carbohydrate-Binding Modules (CBM) in 8 proteins

GH1 (1): LYSCAS_30560 [BCT94032.1]
GH3 (1): LYSCAS_02110 (NagZ) [BCT91187.1]
GH13 (3): LYSCAS_22900 (AglA) [BCT93266.1]; LYSCAS_22930 (CgT) [BCT93269.1]; LYSCAS_22870 [BCT93263.1]
GH15 (1): LYSCAS_13570 [BCT92333.1]
GH23 (4): LYSCAS_09740 [BCT91950.1]; LYSCAS_14430 (SlT) [BCT92419.1]; LYSCAS_19870 (YjbJ) [BCT92963.1]; LYSCAS_09730 [BCT91949.1]
GH23+CBM50 (2): LYSCAS_02630 (Dnir_1) [BCT91239.1]; LYSCAS_24130 (Dnir_2) [BCT93389.1]
GH25 (1): LYSCAS_19670 [BCT92943.1]
GH31 (1): LYSCAS_21180 [BCT93094.1]
GH103 (1): LYSCAS_10260 (MltB) [BCT92002.1]
GH114 (1): LYSCAS_21900 [BCT93166.1]
GH144 (1): LYSCAS_30610 [BCT94037.1]
GH176 (1): LYSCAS_13520 [BCT92328.1]
GHnc (2): LYSCAS_02280 [BCT91204.1]; LYSCAS_10250 (RlpA) [BCT92001.1]
GT2 (13): LYSCAS_18150 (Gtrb_3) [BCT92791.1]; LYSCAS_07810 [BCT91757.1]; LYSCAS_11840 (Dpm1) [BCT92160.1]; LYSCAS_16710 [BCT92647.1]; LYSCAS_14780 [BCT92454.1]; LYSCAS_10610 [BCT92037.1]; LYSCAS_08230 (Gtrb_2) [BCT91799.1]; LYSCAS_15490 [BCT92525.1]; LYSCAS_13760 [BCT92352.1]; LYSCAS_08730 (YkcC) [BCT91849.1]; LYSCAS_14790 [BCT92455.1]; LYSCAS_11460 [BCT92122.1]; LYSCAS_14820 [BCT92458.1]
GT2+GT2 (1): LYSCAS_14810 [BCT92457.1]
GT2+GTnc (2): LYSCAS_08810 [BCT91857.1]; LYSCAS_06320 [BCT91608.1]
GT4 (8): LYSCAS_06410 [BCT91617.1]; LYSCAS_07800 [BCT91756.1]; LYSCAS_10620 [BCT92038.1]; LYSCAS_13530 [BCT92329.1]; LYSCAS_23490 [BCT93325.1]; LYSCAS_16690 [BCT92645.1]; LYSCAS_02900 (Gtrb_1) [BCT91266.1]; LYSCAS_07780 [BCT91754.1]
GT9 (1): LYSCAS_02550 (OpsX) [BCT91231.1]
GT19 (1): LYSCAS_21240 (LpxB) [BCT93100.1]
GT20 (1): LYSCAS_13580 (OstA) [BCT92334.1]
GT28 (1): LYSCAS_07960 (MurG) [BCT91772.1]
GT30 (1): LYSCAS_16730 (KdtA) [BCT92649.1]
GT51 (4): LYSCAS_18140 (MtgA) [BCT92790.1]; LYSCAS_30460 (PbpC) [BCT94022.1]; LYSCAS_06310 (PonB) [BCT91607.1]; LYSCAS_17310 (MrcA) [BCT92707.1]
GT119 (2): LYSCAS_07970 (FtsW) [BCT91773.1]; LYSCAS_10270 (MrdB) [BCT92003.1]
GT121 (1): LYSCAS_16700 [BCT92646.1]
GTnc (3): LYSCAS_08240 [BCT91800.1]; LYSCAS_07770 [BCT91753.1]; LYSCAS_21680 [BCT93144.1]
PL9 (1): LYSCAS_25950 [BCT93571.1]
CE11 (1): LYSCAS_07900 (LpxC) [BCT91766.1]
CBM13 (2): LYSCAS_20830 [BCT93059.1]; LYSCAS_01190 [BCT91095.1]
CBM48+GH13 (1): LYSCAS_22890 [BCT93265.1]
CBM50 (3): LYSCAS_12640 [BCT92240.1]; LYSCAS_10560 [BCT92032.1]; LYSCAS_03660 (NlpD) [BCT91342.1]